One subsystem of EMBL GEMs Thermodesulfovibrio aggregans TGE P1, a genome-scale metabolic model of Thermodesulfovibrio aggregans TGE P1: 6 reactions and 5 genes.
The model file names no subsystems; reactions are grouped by the subsystem or pathway that their identifiers have in BiGG, VMH, KEGG or MetaCyc, so a group may be only a fragment of its pathway.

1. Aconitase, EC 4.2.1.3
   Citrate <=> Isocitrate  (cytosol)
   Genes: WP_059175512.1

2. Aconitase (half-reaction B, Isocitrate hydro-lyase), EC 4.2.1.3
   Cis-Aconitate + H2O <=> Isocitrate  (cytosol)
   Genes: WP_059175512.1

3. Aconitase (half-reaction A, Citrate hydro-lyase), EC 4.2.1.3
   Citrate <=> Cis-Aconitate + H2O  (cytosol)
   Genes: WP_059175512.1

4. Fumarase, EC 4.2.1.2
   Fumarate + H2O <=> L-Malate  (cytosol)
   Genes: WP_059177147.1 and WP_059177149.1

5. Malate dehydrogenase, EC 1.1.1.37
   L-Malate + NAD+ <=> H+ + NADH + Oxaloacetate  (cytosol)
   Genes: WP_059177029.1 or WP_082673627.1

6. Ferredoxin oxidoreductase
   2-Oxoglutarate + CoA + Ferredoxin (oxidized form 4:2) => CO2 + H+ + Succinyl-CoA + Ferredoxin (reduced form 4:2)  (cytosol)

Subsystem: Citric Acid Cycle